MapMan bin: Cytoskeleton organisation > nuclear dynamics > nuclear shape determination > CRWN-interacting protein (KAKU4)
Species: Gossypium hirsutum
Database: MapMan bin assignment (PLAZA 5.0)
Identifier: 20.4.3.2
Parent bin: Cytoskeleton organisation > nuclear dynamics > nuclear shape determination

Genes assigned to this bin (4):
Gohir.A05G064900, Gohir.A07G001500, Gohir.D05G067500, Gohir.D07G001900
